L-serine biosynthesis in Sphingopyxis flava

Class: Amino-acid biosynthesis. Proteins placed by automatic annotation (unreviewed entries).

Sub-pathway: L-serine from 3-phospho-D-glycerate
Step 1 of 3: phosphoglycerate dehydrogenase (EC 1.1.1.95). Genes: SAMN06295937_100425 (A0A1T5ALY2)
  (2R)-3-phosphoglycerate + NAD(+) = 3-phosphooxypyruvate + NADH + H(+) [RHEA:12641]
Step 2 of 3: phosphoserine transaminase (EC 2.6.1.52). Genes: SAMN06295937_100424 (A0A1T5ALR5)
  O-phospho-L-serine + 2-oxoglutarate = 3-phosphooxypyruvate + L-glutamate [RHEA:14329]
Step 3 of 3: phosphoserine phosphatase (EC 3.1.3.3). Genes: SAMN06295937_100124 (A0A1T4ZQY1)
  O-phospho-D-serine + H2O = D-serine + phosphate [RHEA:24873]
  O-phospho-L-serine + H2O = L-serine + phosphate [RHEA:21208]
